# Protein degradation > peptidase families > metallopeptidase activities > aminopeptidase activities > M24 methionyl aminopeptidase (MAP1)

Organism: Ostreococcus lucimarinus
Source: MapMan bin assignment (Mercator4 X4, Ensembl Plants 39)

Genes assigned to this bin (3):
- OSTLU_4466 (predicted protein)
- OSTLU_19644 (hypothetical protein)
- OSTLU_4322 (predicted protein)

Identifier: 19.5.5.6.1
Parent bin: Protein degradation > peptidase families > metallopeptidase activities > aminopeptidase activities
